Ether lipid metabolism in unclassified Ruminococcaceae (metagenomic species pangenome msp_1279)
Subsystem of Gut microbiome atlas model msp_1279, a genome-scale metabolic model of unclassified Ruminococcaceae (metagenomic species pangenome msp_1279). It holds 3 reactions.
The model file names no subsystems; reactions are grouped by the subsystem or pathway that their identifiers have in BiGG, VMH, KEGG or MetaCyc, so a group may be only a fragment of its pathway.

1. Acetyl-CoA:1-alkyl-sn-glycero-3-phosphate 2-O-acetyltransferase, EC 2.3.1.51
   Acyl-CoA + 1-Alkyl-sn-glycero-3-phosphate -> CoA + 2-Acyl-1-alkyl-sn-glycero-3-phosphate  (cytosol)

2. Plasmenylethanolamine 2-acylhydrolase, EC 3.1.1.4
   H2O + Plasmenylethanolamine -> Carboxylic acid + H+ + 1-Alkenylglycerophosphoethanolamine  (cytosol)

3. Plasmanylcholine 2-acylhydrolase, EC 3.1.1.4
   H2O + 1-Radyl-2-acyl-sn-glycero-3-phosphocholine -> Carboxylic acid + H+ + 1-Alkyl-sn-glycero-3-phosphocholine  (cytosol)